Glutathione biosynthesis in Fasciola hepatica

Class: Sulfur metabolism. Proteins placed by automatic annotation (unreviewed entries).

Sub-pathway: glutathione from L-cysteine and L-glutamate
Step 1 of 2: glutamate--cysteine ligase (EC 6.3.2.2). Genes: D915_010509 (A0A2H1BV60), D915_010006 (A0A4E0RDB0)
  L-cysteine + L-glutamate + ATP = gamma-L-glutamyl-L-cysteine + ADP + phosphate + H(+) [RHEA:13285]
Step 2 of 2: glutathione synthase (EC 6.3.2.3). Genes: D915_006479 (A0A4E0R753)
  gamma-L-glutamyl-L-cysteine + glycine + ATP = glutathione + ADP + phosphate + H(+) [RHEA:13557]
